Coenzyme A biosynthesis in Nocardia panacis

Class: Cofactor biosynthesis. Proteins placed by automatic annotation (unreviewed entries).

Sub-pathway: CoA from (R)-pantothenate
Step 1 of 5: pantothenate kinase (EC 2.7.1.33). Genes: coaA (D5S18_13675, A0A3A4K5F2), coaX (D5S18_06175, A0A3A4L5H6)
  (R)-pantothenate + ATP = (R)-4'-phosphopantothenate + ADP + H(+) [RHEA:16373]
Step 3 of 5: phosphopantothenoylcysteine decarboxylase (EC 4.1.1.36); phosphopantothenate--cysteine ligase (CTP) (EC 6.3.2.5). Genes: coaBC (D5S18_33495, A0A3A4JYP1)
  N-[(R)-4-phosphopantothenoyl]-L-cysteine + H(+) = (R)-4'-phosphopantetheine + CO2 [RHEA:16793]
  (R)-4'-phosphopantothenate + L-cysteine + CTP = N-[(R)-4-phosphopantothenoyl]-L-cysteine + CMP + diphosphate + H(+) [RHEA:19397]
Step 4 of 5: pantetheine-phosphate adenylyltransferase (EC 2.7.7.3). Genes: coaD (D5S18_16190, A0A3A4KZJ2)
  (R)-4'-phosphopantetheine + ATP + H(+) = 3'-dephospho-CoA + diphosphate [RHEA:19801]
Step 5 of 5: dephospho-CoA kinase (EC 2.7.1.24). Genes: coaE (D5S18_31865, A0A3A4K8F2)
  3'-dephospho-CoA + ATP = ADP + CoA + H(+) [RHEA:18245]
